One subsystem of EMBL GEMs Desulfomicrobium baculatum DSM 4028, a genome-scale metabolic model of Desulfomicrobium baculatum DSM 4028: 88 reactions and 52 genes.
The model file names no subsystems; reactions are grouped by the subsystem or pathway that their identifiers have in BiGG, VMH, KEGG or MetaCyc, so a group may be only a fragment of its pathway.

- AMP + ATP ⇌ 2 ADP in the cytosol. Adenylate kinase (EC 2.7.4.3), encoded by WP_015773003.1.
- AMP + GTP ⇌ ADP + GDP in the cytosol. Adentylate kinase (GTP) (EC 2.7.4.4), encoded by WP_015773003.1.
- ADPribose + H2O → AMP + 2 H+ + Alpha-D-Ribose 5-phosphate in the cytosol. ADPribose diphosphatase (EC 3.6.1.13), encoded by WP_012805319.1 or WP_012805744.1 or WP_015773125.1.
- ATP + H+ + H2O → ITP + Ammonium in the cytosol. ATP amine hydrolysis (spontaneous) (EC 3.5.4.18), spontaneous (no gene).
- AMP + ITP ⇌ ADP + IDP in the cytosol. Adentylate kinase (ITP), encoded by WP_015773003.1.
- H2O + ITP → H+ + IDP + Phosphate in the cytosol. Nucleoside-triphosphatase (ITP) (EC 3.6.1.5), encoded by WP_012805748.1 or WP_015772824.1.
- H2O + ITP → H+ + IMP + Diphosphate in the cytosol. Nucleoside triphosphate pyrophosphorylase (itp) (EC 3.6.1.8), encoded by WP_012805716.1 or WP_015774998.1.
- H2O + IMP → Inosine + Phosphate in the cytosol. 5'-nucleotidase (IMP) (EC 3.1.3.5), encoded by WP_012805306.1 or WP_015773374.1.
- Inosine + Phosphate ⇌ Hypoxanthine + Alpha-D-Ribose 1-phosphate in the cytosol. Purine-nucleoside phosphorylase (Inosine) (EC 2.4.2.15), encoded by WP_015773776.1 or WP_043811410.1.
- H2O + Hypoxanthine + NAD+ → H+ + NADH + Xanthine in the cytosol. Hypoxanthine dehydrogenase (EC 1.17.1.4), encoded by WP_015773739.1 or WP_015773746.1.
- Phosphate + Xanthosine ⇌ Alpha-D-Ribose 1-phosphate + Xanthine in the cytosol. Purine-nucleoside phosphorylase (Xanthosine) (EC 2.4.2.1), encoded by WP_015773776.1 or WP_043811410.1.
- Adenosine + Phosphate ⇌ Adenine + Alpha-D-Ribose 1-phosphate in the cytosol. Purine-nucleoside phosphorylase (Adenosine) (EC 2.4.2.1), encoded by WP_015773776.1 or WP_043811410.1.
- Adenine + H+ + H2O → Hypoxanthine + Ammonium in the cytosol. Adenine deaminase (EC 3.5.4.2), encoded by WP_015773274.1.
- Hypoxanthine + 5-Phospho-alpha-D-ribose 1-diphosphate → IMP + Diphosphate in the cytosol. Hypoxanthine phosphoribosyltransferase (Hypoxanthine) (EC 2.4.2.8), encoded by WP_015774038.1 or WP_015775398.1.
- Deoxyinosine + Phosphate ⇌ 2-Deoxy-D-ribose 1-phosphate + Hypoxanthine in the cytosol. Purine-nucleoside phosphorylase (Deoxyinosine) (EC 2.4.2.4), encoded by WP_015773776.1 or WP_043811410.1.
- Deoxyuridine + Phosphate ⇌ 2-Deoxy-D-ribose 1-phosphate + Uracil in the cytosol. Deoxyuridine phosphorylase (EC 2.4.2.4), encoded by WP_015773776.1 or WP_043811410.1.
- Deoxyadenosine + Phosphate ⇌ 2-Deoxy-D-ribose 1-phosphate + Adenine in the cytosol. Purine-nucleoside phosphorylase (Deoxyadenosine) (EC 2.4.2.1), encoded by WP_015773776.1 or WP_043811410.1.
- Deoxyguanosine + Phosphate ⇌ 2-Deoxy-D-ribose 1-phosphate + Guanine in the cytosol. Purine-nucleoside phosphorylase (Deoxyguanosine) (EC 2.4.2.4), encoded by WP_015773776.1 or WP_043811410.1.
- Phosphate + Thymidine ⇌ 2-Deoxy-D-ribose 1-phosphate + Thymine in the cytosol. Thymidine phosphorylase (EC 2.4.2.4), no gene assigned.
- Guanine + 5-Phospho-alpha-D-ribose 1-diphosphate → GMP + Diphosphate in the cytosol. Guanine phosphoribosyltransferase (EC 2.4.2.8), encoded by WP_015774038.1 or WP_015775398.1.
- ATP + GMP ⇌ ADP + GDP in the cytosol. Guanylate kinase (GMP:ATP) (EC 2.7.4.8), encoded by WP_015775066.1.
- GMP + H2O → Guanosine + Phosphate in the cytosol. 5'-nucleotidase (GMP) (EC 3.1.3.5), encoded by WP_012805306.1 or WP_015773374.1.
- Guanosine + Phosphate ⇌ Guanine + Alpha-D-Ribose 1-phosphate in the cytosol. Purine-nucleoside phosphorylase (Guanosine) (EC 2.4.2.15), encoded by WP_015773776.1 or WP_043811410.1.
- Phosphate + Uridine ⇌ Alpha-D-Ribose 1-phosphate + Uracil in the cytosol. Pyrimidine-nucleoside phosphorylase (uracil) (EC 2.4.2.3), no gene assigned.
- 5-Phospho-alpha-D-ribose 1-diphosphate + Uracil → Diphosphate + UMP in the cytosol. Uracil phosphoribosyltransferase (EC 2.4.2.9), encoded by WP_015772869.1 or WP_015774658.1.
- H2O + UMP → Phosphate + Uridine in the cytosol. 5'-nucleotidase (UMP) (EC 3.1.3.5), encoded by WP_012805306.1 or WP_015773374.1.
- ATP + UMP ⇌ ADP + UDP in the cytosol. UMP kinase (EC 2.7.4.4), encoded by WP_012805715.1 or WP_015774546.1.
- Adenine + 5-Phospho-alpha-D-ribose 1-diphosphate → AMP + Diphosphate in the cytosol. Adenine phosphoribosyltransferase (EC 2.4.2.8), encoded by WP_015774038.1.
- H2O + NAD+ + Xanthine → H+ + NADH + Urate in the cytosol. Xanthine dehydrogenase (EC 1.17.1.4), encoded by WP_015773739.1 or WP_015773746.1.
- 5-Phospho-alpha-D-ribose 1-diphosphate + Xanthine → Diphosphate + Xanthosine 5'-phosphate in the cytosol. Xanthine phosphoribosyltransferase (EC 2.4.2.8), encoded by WP_015774038.1 or WP_015775398.1.
- H2O + Xanthosine 5'-phosphate → Phosphate + Xanthosine in the cytosol. 5'-nucleotidase (XMP) (EC 3.1.3.5), encoded by WP_012805306.1 or WP_015773374.1.
- Cytosine + H+ + H2O → Ammonium + Uracil in the cytosol. Cytosine deaminase (EC 3.5.4.1), encoded by WP_012805370.1 or WP_015775100.1.
- ATP + CMP ⇌ ADP + CDP in the cytosol. Cytidylate kinase (CMP) (EC 2.7.4.25), encoded by WP_012805715.1.
- ATP + CDP ⇌ ADP + CTP in the cytosol. Nucleoside-diphosphate kinase (ATP:CDP) (EC 2.7.4.6), encoded by WP_015773003.1 or WP_015775054.1.
- CTP + H2O → CDP + H+ + Phosphate in the cytosol. Nucleoside-triphosphatase (CTP) (EC 3.6.1.5), encoded by WP_015772824.1.
- CDP + H+ + Phosphoenolpyruvate → CTP + Pyruvate in the cytosol. Pyruvate kinase(4) (EC 2.7.1.40), encoded by WP_043812895.1.
- CTP + H2O → CMP + H+ + Diphosphate in the cytosol. Nucleoside triphosphate pyrophosphorylase (ctp) (EC 3.6.1.8), encoded by WP_012805716.1 or WP_015773942.1.
- CTP + Reduced thioredoxin → DCTP + H2O + Oxidized thioredoxin in the cytosol. Ribonucleoside triphosphate reductase  CTP (EC 1.17.4.2), encoded by WP_015775556.1.
- ATP + DCDP ⇌ ADP + DCTP in the cytosol. Nucleoside-diphosphate kinase (ATP:dCDP) (EC 2.7.4.6), encoded by WP_015773003.1 or WP_015775054.1.
- DCTP + H2O → DCMP + H+ + Diphosphate in the cytosol. Nucleoside triphosphate pyrophosphorylase (dctp) (EC 3.6.1.65), encoded by WP_012805716.1 or WP_015773942.1.
- ATP + DCMP ⇌ ADP + DCDP in the cytosol. Cytidylate kinase (dCMP) (EC 2.7.4.25), encoded by WP_012805715.1.
- DCMP + H2O → Deoxycytidine + Phosphate in the cytosol. 5'-nucleotidase (dCMP) (EC 3.1.3.89), encoded by WP_012805306.1.
- Deoxycytidine + H+ + H2O → Deoxyuridine + Ammonium in the cytosol. Deoxycytidine deaminase (EC 3.5.4.5), encoded by WP_015774020.1.
- CDP + Reduced thioredoxin → DCDP + H2O + Oxidized thioredoxin in the cytosol. Ribonucleoside-diphosphate reductase (CDP) (EC 1.17.4.1), encoded by WP_015773340.1 or WP_015775281.1.
- 2 GTP → 2 Diphosphate + Cyclic diguanosine monophosphate in the cytosol. Diguanylate cyclase, encoded by WP_015773659.1 or WP_015773671.1 or WP_015773693.1 or WP_015773697.1 or WP_015773903.1 or WP_015773957.1 or WP_015774209.1 or WP_015774287.1 or WP_015774408.1 or WP_015774766.1 or WP_015774892.1 or WP_015775646.1 or WP_081434345.1 or WP_081434431.1.
- GTP + H+ + H2O → Ammonium + XTP in the cytosol. GTP amine hydrolysis (spontaneous), spontaneous (no gene).
- H2O + XTP → H+ + Diphosphate + Xanthosine 5'-phosphate in the cytosol. Nucleoside triphosphate pyrophosphorylase (xtp) (EC 3.6.1.66), encoded by WP_015774998.1.
- H2O + 5-Phosphoguanylyl(3->5)guanosine → 2 GMP + H+ in the cytosol. Linear diguanylate phosphodiesterase, no gene assigned.
- ATP + GDP ⇌ ADP + GTP in the cytosol. Nucleoside-diphosphate kinase (ATP:GDP) (EC 2.7.4.6), encoded by WP_015773003.1 or WP_015775054.1.
- ATP + UDP ⇌ ADP + UTP in the cytosol. Nucleoside-diphosphate kinase (ATP:UDP) (EC 2.7.4.6), encoded by WP_015773003.1 or WP_015775054.1.
- H2O + UTP → H+ + Diphosphate + UMP in the cytosol. Nucleoside triphosphate pyrophosphorylase (utp) (EC 3.6.1.8), encoded by WP_012805716.1.
- Reduced thioredoxin + UTP → DUTP + H2O + Oxidized thioredoxin in the cytosol. Ribonucleoside triphosphate reductase  UTP (EC 1.17.4.2), encoded by WP_015775556.1.
- DUTP + H2O → DUMP + H+ + Diphosphate in the cytosol. DUTP diphosphatase (EC 3.6.1.23), encoded by WP_012805716.1 or WP_015775037.1.
- DUMP + H2O → Deoxyuridine + Phosphate in the cytosol. 5'-nucleotidase (dUMP) (EC 3.1.3.89), encoded by WP_012805306.1.
- DUMP + 5,10-Methylenetetrahydrofolate → 7,8-Dihydrofolate + DTMP in the cytosol. Thymidylate synthase (EC 2.1.1.45), encoded by WP_015775653.1.
- ATP + DTMP ⇌ ADP + DTDP in the cytosol. DTMP kinase (EC 2.7.4.9), encoded by WP_012805300.1.
- ATP + DTDP ⇌ ADP + DTTP in the cytosol. Nucleoside-diphosphate kinase (ATP:dTDP) (EC 2.7.4.6), encoded by WP_015773003.1 or WP_015775054.1.
- DTTP + H2O → DTMP + H+ + Diphosphate in the cytosol. Nucleoside triphosphate pyrophosphorylase (dttp) (EC 3.6.1.19), encoded by WP_012805716.1.
- DTMP + H2O → Phosphate + Thymidine in the cytosol. 5'-nucleotidase (dTMP) (EC 3.1.3.89), encoded by WP_012805306.1.
- ATP + DUMP ⇌ ADP + DUDP in the cytosol. Uridylate kinase (dUMP) (EC 2.7.4.9), encoded by WP_015774546.1.
- ATP + DUDP ⇌ ADP + DUTP in the cytosol. Nucleoside-diphosphate kinase (ATP:dUDP) (EC 2.7.4.6), encoded by WP_015773003.1 or WP_015775054.1.
- ATP + H+ + Nicotinate D-ribonucleotide ⇌ Deamino-NAD+ + Diphosphate in the cytosol. Nicotinate-nucleotide adenylyltransferase (EC 2.7.7.18), encoded by WP_043810639.1.
- CMP + H2O → Cytidine + Phosphate in the cytosol. 5'-nucleotidase (CMP) (EC 3.1.3.91), encoded by WP_012805306.1 or WP_015773374.1.
- Cytidine + H+ + H2O → Ammonium + Uridine in the cytosol. Cytidine deaminase (EC 3.5.4.5), encoded by WP_015774020.1.
- AMP + H2O → Adenosine + Phosphate in the cytosol. 5'-nucleotidase (AMP) (EC 3.1.3.5), encoded by WP_012805306.1 or WP_015773374.1.
- Adenosine + ATP → ADP + AMP + H+ in the cytosol. Adenosine kinase (EC 2.7.1.74), encoded by WP_015773003.1.
- GTP + H2O → GDP + H+ + Phosphate in the cytosol. Nucleoside-triphosphatase (GTP) (EC 3.6.5.6), encoded by WP_015772824.1.
- GTP + H2O → GMP + H+ + Diphosphate in the cytosol. Nucleoside triphosphate pyrophosphorylase (gtp) (EC 3.6.1.8), encoded by WP_012805716.1 or WP_015773946.1.
- ATP + H2O → AMP + H+ + Diphosphate in the cytosol. Nucleoside triphosphate pyrophosphorylase (atp) (EC 3.6.1.8), encoded by WP_012805716.1.
- CAMP + H2O → AMP + H+ in the cytosol. 3',5'-cyclic-nucleotide phosphodiesterase (EC 3.1.4.53), encoded by WP_081434431.1.
- H+ + Phosphoenolpyruvate + UDP → Pyruvate + UTP in the cytosol. Pyruvate kinase(2) (EC 2.7.1.40), encoded by WP_043812895.1.
- GDP + H+ + Phosphoenolpyruvate → GTP + Pyruvate in the cytosol. Pyruvate kinase(3) (EC 2.7.1.40), encoded by WP_043812895.1.
- ADP + Reduced thioredoxin → DADP + H2O + Oxidized thioredoxin in the cytosol. Ribonucleoside-diphosphate reductase (ADP) (EC 1.17.4.1), encoded by WP_015773340.1 or WP_015775281.1.
- ATP + DAMP ⇌ ADP + DADP in the cytosol. Deoxyadenylate kinase (EC 2.7.4.3), encoded by WP_015772859.1 or WP_015773003.1.
- ATP + DADP ⇌ ADP + DATP in the cytosol. Nucleoside-diphosphate kinase (ATP:dADP) (EC 2.7.4.6), encoded by WP_015773003.1 or WP_015775054.1.
- DATP + H+ + H2O → DITP + Ammonium in the cytosol. DATP amine hydrolysis (spontaneous), spontaneous (no gene).
- DITP + H2O → DIMP + H+ + Diphosphate in the cytosol. Nucleoside triphosphate pyrophosphorylase (ditp) (EC 3.6.1.66), encoded by WP_012805716.1 or WP_015774998.1.
- DIMP + H2O → Deoxyinosine + Phosphate in the cytosol. 5'-nucleotidase (dIMP), no gene assigned.
- DATP + H2O → DAMP + H+ + Diphosphate in the cytosol. Nucleoside triphosphate pyrophosphorylase (datp) (EC 3.6.1.19), encoded by WP_012805716.1 or WP_015773589.1.
- DAMP + H2O → Deoxyadenosine + Phosphate in the cytosol. 5'-nucleotidase (dAMP) (EC 3.1.3.89), encoded by WP_012805306.1.
- GDP + Reduced thioredoxin → DGDP + H2O + Oxidized thioredoxin in the cytosol. Ribonucleoside-diphosphate reductase (GDP) (EC 1.17.4.1), encoded by WP_015773340.1 or WP_015775281.1.
- ATP + DGMP ⇌ ADP + DGDP in the cytosol. Deoxyguanylate kinase (dGMP:ATP) (EC 2.7.4.8), encoded by WP_015775066.1.
- ATP + DGDP ⇌ ADP + DGTP in the cytosol. Nucleoside-diphosphate kinase (ATP:dGDP) (EC 2.7.4.6), encoded by WP_015773003.1 or WP_015775054.1.
- DGTP + H2O → DGMP + H+ + Diphosphate in the cytosol. Nucleoside triphosphate pyrophosphorylase (dgtp) (EC 3.6.1.19), encoded by WP_012805716.1 or WP_015773946.1.
- DGMP + H2O → Deoxyguanosine + Phosphate in the cytosol. 5'-nucleotidase (dGMP) (EC 3.1.3.89), encoded by WP_012805306.1.
- Reduced thioredoxin + UDP → DUDP + H2O + Oxidized thioredoxin in the cytosol. Ribonucleoside-diphosphate reductase (UDP) (EC 1.17.4.1), encoded by WP_015773340.1 or WP_015775281.1.
- ATP + Reduced thioredoxin → DATP + H2O + Oxidized thioredoxin in the cytosol. Ribonucleoside triphosphate reductase  ATP (EC 1.17.4.2), encoded by WP_015775556.1.
- GTP + Reduced thioredoxin → DGTP + H2O + Oxidized thioredoxin in the cytosol. Ribonucleoside triphosphate reductase  GTP (EC 1.17.4.2), encoded by WP_015775556.1.

Genes: WP_015773274.1, WP_015773003.1, WP_012805319.1, WP_012805744.1, WP_015773125.1, WP_015774038.1, WP_012805370.1, WP_015775100.1, WP_015774020.1, WP_012805715.1, WP_015772859.1, WP_015775066.1, WP_015773659.1, WP_015773671.1, WP_015773693.1, WP_015773697.1, WP_015773903.1, WP_015773957.1, WP_015774209.1, WP_015774287.1, WP_015774408.1, WP_015774766.1, WP_015774892.1, WP_015775646.1, WP_081434345.1, WP_081434431.1, WP_012805300.1, WP_015773776.1, WP_043811410.1, WP_012805716.1, WP_015775037.1, WP_015775398.1, WP_015773739.1, WP_015773746.1, WP_015775054.1, WP_043810639.1, WP_012805306.1, WP_015773374.1, WP_012805748.1, WP_015772824.1, WP_015773946.1, WP_015774998.1, WP_015773942.1, WP_015773589.1, WP_043812895.1, WP_015773340.1, WP_015775281.1, WP_015775556.1, WP_015775653.1, WP_015774546.1, WP_015772869.1, WP_015774658.1

Subsystem: Nucleotide Salvage Pathway